Organism: Citrus clementina
Source: MapMan bin assignment (PLAZA 5.0)

Genes assigned to this bin (1):
- LOC18042998 (uncharacterized membrane protein At1g75140)

MapMan bin: Phytohormone action > ethylene > perception and signal transduction > EIN2-stabilizing factor (MHZ3)
Identifier: 11.5.2.7
Parent bin: Phytohormone action > ethylene > perception and signal transduction
